Pathway: Terpenoid backbone biosynthesis - Mycolicibacterium vaccae
KEGG pathway mvq00900
Organism: Mycolicibacterium vaccae (Prokaryotes > Bacteria > Actinomycetota > Mycolicibacterium)
Derived from the reference map by orthology, which does not show that the pathway is active here.
Class: Metabolism > Metabolism of terpenoids and polyketides

C5 isoprenoid biosynthesis, non-mevalonate pathway (module M00096, complete in this genome)
(1) D-Glyceraldehyde 3-phosphate + Pyruvate <=> 1-Deoxy-D-xylulose 5-phosphate. Pyruvate + D-Glyceraldehyde 3-phosphate <=> 1-Deoxy-D-xylulose 5-phosphate + CO2 (R05636, EC 2.2.1.7). Catalysed by 1-deoxy-D-xylulose-5-phosphate synthase: MYVA_2352.
(2) 1-Deoxy-D-xylulose 5-phosphate => 2-C-Methyl-D-erythritol 4-phosphate. 2-C-Methyl-D-erythritol 4-phosphate + NADP+ <=> 1-Deoxy-D-xylulose 5-phosphate + NADPH + H+ (R05688, EC 1.1.1.267). Catalysed by 1-deoxy-D-xylulose-5-phosphate reductoisomerase: MYVA_2180.
(3) 2-C-Methyl-D-erythritol 4-phosphate => 4-(Cytidine 5'-diphospho)-2-C-methyl-D-erythritol. 2-C-Methyl-D-erythritol 4-phosphate + CTP <=> 4-(Cytidine 5'-diphospho)-2-C-methyl-D-erythritol + Diphosphate (R05633, EC 2.7.7.60). Catalysed by 2-C-methyl-D-erythritol 4-phosphate cytidylyltransferase: ispD (MYVA_3923), MYVA_3924.
(4) 4-(Cytidine 5'-diphospho)-2-C-methyl-D-erythritol => 2-Phospho-4-(cytidine 5'-diphospho)-2-C-methyl-D-erythritol. 4-(Cytidine 5'-diphospho)-2-C-methyl-D-erythritol + ATP <=> 2-Phospho-4-(cytidine 5'-diphospho)-2-C-methyl-D-erythritol + ADP (R05634, EC 2.7.1.148). Catalysed by 4-diphosphocytidyl-2-C-methyl-D-erythritol kinase: ispE (MYVA_4620).
(5) 2-Phospho-4-(cytidine 5'-diphospho)-2-C-methyl-D-erythritol => 2-C-Methyl-D-erythritol 2,4-cyclodiphosphate. 2-Phospho-4-(cytidine 5'-diphospho)-2-C-methyl-D-erythritol <=> 2-C-Methyl-D-erythritol 2,4-cyclodiphosphate + CMP (R05637, EC 4.6.1.12). Catalysed by 2-C-methyl-D-erythritol 2,4-cyclodiphosphate synthase: ispF (MYVA_5235).
(6) 2-C-Methyl-D-erythritol 2,4-cyclodiphosphate => 1-Hydroxy-2-methyl-2-butenyl 4-diphosphate. 2-C-Methyl-D-erythritol 2,4-cyclodiphosphate + 2 Reduced ferredoxin <=> 1-Hydroxy-2-methyl-2-butenyl 4-diphosphate + H2O + 2 Oxidized ferredoxin (R08689, EC 1.17.7.1). Catalysed by (E)-4-hydroxy-3-methylbut-2-enyl-diphosphate synthase: ispG (MYVA_2182). Alternatively: 1-Hydroxy-2-methyl-2-butenyl 4-diphosphate + H2O + Oxidized flavodoxin <=> 2-C-Methyl-D-erythritol 2,4-cyclodiphosphate + Reduced flavodoxin (R10859, EC 1.17.7.3). Catalysed by (E)-4-hydroxy-3-methylbut-2-enyl-diphosphate synthase: ispG.
(7) 1-Hydroxy-2-methyl-2-butenyl 4-diphosphate => Isopentenyl diphosphate. 1-Hydroxy-2-methyl-2-butenyl 4-diphosphate + 2 Reduced ferredoxin + 2 H+ <=> Isopentenyl diphosphate + 2 Oxidized ferredoxin + H2O (R05884, EC 1.17.7.4). Catalysed by 4-hydroxy-3-methylbut-2-en-1-yl diphosphate reductase: MYVA_4440.
(8) Isopentenyl diphosphate <=> Dimethylallyl diphosphate (R01123, EC 5.3.3.2). Catalysed by isopentenyl-diphosphate Delta-isomerase: idiA (MYVA_1337), idi2 (MYVA_2060).

C10-C20 isoprenoid biosynthesis, bacteria (module M00364, complete in this genome)
(1) Dimethylallyl diphosphate + Isopentenyl diphosphate => Geranyl diphosphate. Dimethylallyl diphosphate + Isopentenyl diphosphate <=> Diphosphate + Geranyl diphosphate (R01658, EC 2.5.1.1). Catalysed by geranylgeranyl diphosphate synthase, type I: MYVA_2462, MYVA_1332, MYVA_3484; geranylgeranyl diphosphate synthase, type II: MYVA_4077.
(2) Geranyl diphosphate + Isopentenyl diphosphate => trans,trans-Farnesyl diphosphate. Geranyl diphosphate + Isopentenyl diphosphate <=> Diphosphate + trans,trans-Farnesyl diphosphate (R02003, EC 2.5.1.10). Catalysed by geranylgeranyl diphosphate synthase, type I: MYVA_2462, MYVA_1332, MYVA_3484; geranylgeranyl diphosphate synthase, type II: MYVA_4077.
(3) trans,trans-Farnesyl diphosphate + Isopentenyl diphosphate => Geranylgeranyl diphosphate. trans,trans-Farnesyl diphosphate + Isopentenyl diphosphate <=> Diphosphate + Geranylgeranyl diphosphate (R02061, EC 2.5.1.29). Catalysed by geranylgeranyl diphosphate synthase, type I: MYVA_2462, MYVA_1332, MYVA_3484; geranylgeranyl diphosphate synthase, type II: MYVA_4077.

Further reactions
* Acetyl-CoA <=> Acetoacetyl-CoA. 2 Acetyl-CoA <=> CoA + Acetoacetyl-CoA (R00238, EC 2.3.1.9). Catalysed by acetyl-CoA C-acetyltransferase: MYVA_0265, MYVA_3006, ltp1 (MYVA_3947), MYVA_1875, MYVA_5169, fadA6_1 (MYVA_5186), MYVA_4895, MYVA_4120, MYVA_5108, MYVA_4983, pcaF (MYVA_5341), MYVA_4505, MYVA_4758, MYVA_4697.
* trans-Anhydromevalonate 5-phosphate => Isopentenyl phosphate. trans-Anhydromevalonate 5-phosphate <=> Isopentenyl phosphate + CO2 (R12895, EC 4.1.1.126). Catalysed by flavin prenyltransferase: MYVA_3805.
* Geranyl diphosphate + Isopentenyl diphosphate => 2-cis,6-trans-Farnesyl diphosphate. Geranyl diphosphate + Isopentenyl diphosphate <=> 2-cis,6-trans-Farnesyl diphosphate + Diphosphate (R08528, EC 2.5.1.68). Catalysed by short-chain Z-isoprenyl diphosphate synthase: uppS (MYVA_4488), MYVA_1453.
* 2-cis,6-trans-Farnesyl diphosphate => trans,octacis-Decaprenyl diphosphate. 2-cis,6-trans-Farnesyl diphosphate + 7 Isopentenyl diphosphate <=> trans,octacis-Decaprenyl diphosphate + 7 Diphosphate (R09244, EC 2.5.1.86). Catalysed by trans,polycis-decaprenyl diphosphate synthase: MYVA_3646.
* 1-Hydroxy-2-methyl-2-butenyl 4-diphosphate => Dimethylallyl diphosphate. Dimethylallyl diphosphate + 2 Oxidized ferredoxin + H2O <=> 1-Hydroxy-2-methyl-2-butenyl 4-diphosphate + 2 Reduced ferredoxin + 2 H+ (R08210, EC 1.17.7.4). Catalysed by 4-hydroxy-3-methylbut-2-en-1-yl diphosphate reductase: MYVA_4440.

Modules complete in this genome
* C10-C20 isoprenoid biosynthesis, bacteria (M00364)
* C10-C20 isoprenoid biosynthesis, archaea (M00365)
* C5 isoprenoid biosynthesis, non-mevalonate pathway (M00096)
